Lipid IV(A) biosynthesis in Lampropedia hyalina DSM 16112

Class: Glycolipid biosynthesis. Proteins placed by automatic annotation (unreviewed entries).

Sub-pathway: lipid IV(A) from (3R)-3-hydroxytetradecanoyl-[acyl-carrier-protein] and UDP-N-acetyl-alpha-D-glucosamine
Step 1 of 6: acyl-[acyl-carrier-protein]--UDP-N-acetylglucosamine O-acyltransferase (EC 2.3.1.129). Genes: lpxA (SAMN02745117_00086, A0A1M4SDP2)
  a (3R)-hydroxyacyl-[ACP] + UDP-N-acetyl-alpha-D-glucosamine = a UDP-3-O-[(3R)-3-hydroxyacyl]-N-acetyl-alpha-D-glucosamine + holo-[ACP] [RHEA:67812]
Step 2 of 6: UDP-3-O-acyl-N-acetylglucosamine deacetylase (EC 3.5.1.108). Genes: lpxC (SAMN02745117_01105, A0A1M4XS76)
  a UDP-3-O-[(3R)-3-hydroxyacyl]-N-acetyl-alpha-D-glucosamine + H2O = a UDP-3-O-[(3R)-3-hydroxyacyl]-alpha-D-glucosamine + acetate [RHEA:67816]
Step 4 of 6: UDP-2,3-diacylglucosamine diphosphatase (EC 3.6.1.54). Genes: lpxH (SAMN02745117_00638, A0A1M4VAQ3)
  UDP-2-N,3-O-bis[(3R)-3-hydroxytetradecanoyl]-alpha-D-glucosamine + H2O = 2-N,3-O-bis[(3R)-3-hydroxytetradecanoyl]-alpha-D-glucosaminyl 1-phosphate + UMP + 2 H(+) [RHEA:25213]
Step 6 of 6: tetraacyldisaccharide 4'-kinase (EC 2.7.1.130). Genes: lpxK (SAMN02745117_00300, A0A1M4TF90)
  a lipid A disaccharide + ATP = a lipid IVA + ADP + H(+) [RHEA:67840]
